D-Amino acid metabolism - Alistipes dispar
KEGG pathway ada00470
Organism: Alistipes dispar (Prokaryotes > Bacteria > Bacteroidota > Alistipes)
Genes are placed on KEGG's reference pathway by orthology. The organism may not use every step.
Class: Metabolism > Metabolism of other amino acids

Reactions
L-Alanine <=> D-Alanine (R00401, EC 5.1.1.1). Catalysed by Alr-MurF fusion protein: A5CPEGH6_06300.
D-Alanine => D-Alanyl-D-alanine. ATP + 2 D-Alanine <=> ADP + Orthophosphate + D-Alanyl-D-alanine (R01150, EC 6.3.2.4). Catalysed by D-alanine-D-alanine ligase: ddl (A5CPEGH6_23960).
D-Glutamine => D-Glutamate. D-Glutamine + H2O <=> D-Glutamate + Ammonia (R01579, EC 3.5.1.2). Catalysed by glutaminase: glsA (A5CPEGH6_20100).
D-Glutamate => UDP-N-acetylmuramoyl-L-alanyl-D-glutamate. ATP + UDP-N-acetylmuramoyl-L-alanine + D-Glutamate <=> ADP + Orthophosphate + UDP-N-acetylmuramoyl-L-alanyl-D-glutamate (R02783, EC 6.3.2.9). Catalysed by UDP-N-acetylmuramoylalanine--D-glutamate ligase: murD (A5CPEGH6_11420).
L-Glutamate <=> D-Glutamate (R00260, EC 5.1.1.3). Catalysed by glutamate racemase: murI (A5CPEGH6_19910).
LL-2,6-Diaminoheptanedioate <=> meso-2,6-Diaminoheptanedioate (R02735, EC 5.1.1.7). Catalysed by diaminopimelate epimerase: dapF (A5CPEGH6_08740).
meso-2,6-Diaminoheptanedioate => L-Lysine. meso-2,6-Diaminoheptanedioate <=> L-Lysine + CO2 (R00451, EC 4.1.1.20). Catalysed by diaminopimelate decarboxylase: lysA (A5CPEGH6_22570).
